Nucleotide interconversion in Aminivibrio pyruvatiphilus DSM 25964
Subsystem of AGORA2 Aminivibrio pyruvatiphilus DSM 25964, a genome-scale metabolic model of Aminivibrio pyruvatiphilus DSM 25964, version 2.01. It holds 41 reactions and 32 genes.

1. Adenylate Kinase (ADK1), EC 2.7.4.3
   AMP + ATP <-> 2 ADP  (cytosol)
   Genes: Aminivibrio_pyruvatiphilus_DSM_25964__.RAST.CDS.2292
   Rhea 12976; KEGG R00127; MetaNetX MNXR95450

2. adenylate kinase (Inorganic triphosphate) (ADK2), EC 2.7.4.3
   AMP + triphosphate(5-) <-> ADP + Diphosphate  (cytosol)
   Genes: Aminivibrio_pyruvatiphilus_DSM_25964__.RAST.CDS.2292
   MetaNetX MNXR480

3. Adenylate Cyclase (ADNCYC), EC 4.6.1.1
   ATP -> 3,5-cyclic AMP(1-) + Diphosphate  (cytosol)
   Genes: Aminivibrio_pyruvatiphilus_DSM_25964__.RAST.CDS.3093 or Aminivibrio_pyruvatiphilus_DSM_25964__.RAST.CDS.3093
   Rhea 15392; KEGG R00089; MetaNetX MNXR95444

4. ADPribose Diphosphatase (ADPRDP), EC 3.6.1.13
   ADPribose + Water -> AMP + 2 proton + alpha-D-Ribose 5-phosphate  (cytosol)
   Genes: Aminivibrio_pyruvatiphilus_DSM_25964__.RAST.CDS.1713
   MetaNetX MNXR95480

5. Adenylosuccinate Synthase (ADSS), EC 6.3.4.4
   L-aspartate + GTP + IMP -> N6-(1,2-Dicarboxyethyl)-AMP + GDP + 2 proton + hydrogenphosphate  (cytosol)
   Genes: Aminivibrio_pyruvatiphilus_DSM_25964__.RAST.CDS.302
   Rhea 15756; KEGG R01135; MetaNetX MNXR95495

6. 3, 5-Bisphosphate Nucleotidase (BPNT), EC 3.1.3.7, 3.1.3.97
   Water + adenosine 3,5-bismonophosphate(4-) -> AMP + hydrogenphosphate  (cytosol)
   Rhea 10043; KEGG R00188; MetaNetX MNXR96321

7. ATPcytidine 5-Phosphotransferase (CYTDK1), EC 2.7.1.213, 2.7.1.48
   ATP + Cytidine -> ADP + CMP + proton  (cytosol)
   Genes: Aminivibrio_pyruvatiphilus_DSM_25964__.RAST.CDS.1075
   Rhea 24677; KEGG R00513; MetaNetX MNXR97041

8. cytidine kinase (GTP) (CYTDK2), EC 2.7.1.213, 2.7.1.48
   Cytidine + GTP -> CMP + GDP + proton  (cytosol)
   Genes: Aminivibrio_pyruvatiphilus_DSM_25964__.RAST.CDS.1075
   Rhea 28165; KEGG R00517; MetaNetX MNXR97042

9. ITPcytidine 5-phosphotransferase (CYTDK3), EC 2.7.4.14
   Cytidine + ITP(3-) -> CMP + proton + IDP(3-)  (cytosol)
   Genes: Aminivibrio_pyruvatiphilus_DSM_25964__.RAST.CDS.958
   MetaNetX MNXR73711

10. Cytidylate Kinase (CMP) (CYTK1), EC 2.7.4.14, 2.7.4.25
   ATP + CMP <-> ADP + CDP  (cytosol)
   Genes: Aminivibrio_pyruvatiphilus_DSM_25964__.RAST.CDS.958
   Rhea 11603; KEGG R00512; MetaNetX MNXR97047

11. Cytidylate Kinase (dCMP) (CYTK2), EC 2.7.4.13, 2.7.4.14, 2.7.4.25
   ATP + dCMP <-> ADP + dCDP  (cytosol)
   Genes: Aminivibrio_pyruvatiphilus_DSM_25964__.RAST.CDS.958
   Rhea 25097; KEGG R01665; MetaNetX MNXR97053

12. DTMP Kinase (DTMPK), EC 2.7.4.12, 2.7.4.13, 2.7.4.9
   ATP + dTMP -> ADP + dTDP  (cytosol)
   Genes: Aminivibrio_pyruvatiphilus_DSM_25964__.RAST.CDS.923
   Rhea 13520; KEGG R02094; MetaNetX MNXR97804

13. Nucleoside-Diphosphate Kinase (ATP:dTDP) (NDPK4), EC 2.7.4.6
   ATP + dTDP <-> ADP + dTTP  (cytosol)
   Rhea 27685; KEGG R02093; MetaNetX MNXR101937

14. Deoxyuridine Phosphorylase (DURIPP), EC 2.4.2.1, 2.4.2.2, 2.4.2.3, 2.4.2.4
   Deoxyuridine + hydrogenphosphate <-> 2-Deoxy-D-ribose 1-phosphate + uracil  (cytosol)
   Genes: Aminivibrio_pyruvatiphilus_DSM_25964__.RAST.CDS.1711 or Aminivibrio_pyruvatiphilus_DSM_25964__.RAST.CDS.1710
   Rhea 22827; KEGG R02484; MetaNetX MNXR97818

15. IMP Dehydrogenase (IMPD), EC 1.1.1.205
   Water + IMP + Nicotinamide adenine dinucleotide -> proton + Nicotinamide adenine dinucleotide - reduced + Xanthosine 5-phosphate  (cytosol)
   Genes: Aminivibrio_pyruvatiphilus_DSM_25964__.RAST.CDS.1659
   Rhea 11711; KEGG R01130; MetaNetX MNXR100830

16. GMP Synthase (GMPS2), EC 6.3.5.2
   ATP + L-glutamine + Water + Xanthosine 5-phosphate -> AMP + L-glutamate + GMP + 2 proton + Diphosphate  (cytosol)
   Genes: Aminivibrio_pyruvatiphilus_DSM_25964__.RAST.CDS.1821
   Rhea 11683; KEGG R01231; MetaNetX MNXR100384

17. Guanylate Kinase (GMP:ATP) (GK1), EC 2.7.4.8
   ATP + GMP <-> ADP + GDP  (cytosol)
   Genes: Aminivibrio_pyruvatiphilus_DSM_25964__.RAST.CDS.953
   Rhea 20783; KEGG R00332; MetaNetX MNXR100144

18. guanylate kinase (GMPdATP) (GK2), EC 2.7.4.8
   dATP + GMP <-> dADP + GDP  (cytosol)
   Genes: Aminivibrio_pyruvatiphilus_DSM_25964__.RAST.CDS.953
   MetaNetX MNXR69139

19. ATP:AMP Phosphotransferase Ec:2.7.4.11 (r0345)
   ATP + dAMP(2-) <-> ADP + dADP  (cytosol)
   Genes: Aminivibrio_pyruvatiphilus_DSM_25964__.RAST.CDS.2292
   MetaNetX MNXR68634

20. 5-Nucleotidase (GMP) (NTD9), EC 3.1.3.5
   GMP + Water -> Guanosine + hydrogenphosphate  (cytosol)
   Genes: Aminivibrio_pyruvatiphilus_DSM_25964__.RAST.CDS.2780 or Aminivibrio_pyruvatiphilus_DSM_25964__.RAST.CDS.843
   Rhea 27717; KEGG R01227; MetaNetX MNXR100381

21. 5-Nucleotidase (XMP) (NTD10), EC 3.1.3.5
   Water + Xanthosine 5-phosphate -> hydrogenphosphate + xanthosine  (cytosol)
   Genes: Aminivibrio_pyruvatiphilus_DSM_25964__.RAST.CDS.843 or Aminivibrio_pyruvatiphilus_DSM_25964__.RAST.CDS.2780
   Rhea 28533; KEGG R02719; MetaNetX MNXR102029

22. Purine-Nucleoside Phosphorylase (Xanthosine) (PUNP7), EC 2.4.2.-, 2.4.2.1
   hydrogenphosphate + xanthosine <-> alpha-D-Ribose 1-phosphate + Xanthine  (cytosol)
   Genes: Aminivibrio_pyruvatiphilus_DSM_25964__.RAST.CDS.1711
   Rhea 27641; KEGG R02297; MetaNetX MNXR103349

23. Purine-Nucleoside Phosphorylase (Adenosine) (PUNP1), EC 2.4.2.1
   Adenosine + hydrogenphosphate <-> Adenine + alpha-D-Ribose 1-phosphate  (cytosol)
   Genes: Aminivibrio_pyruvatiphilus_DSM_25964__.RAST.CDS.1711
   Rhea 27645; KEGG R01561; MetaNetX MNXR103343

24. adenine deaminase (ADD), EC 3.5.4.2
   Adenine + Water + proton -> Hypoxanthine + Ammonium  (cytosol)
   Genes: Aminivibrio_pyruvatiphilus_DSM_25964__.RAST.CDS.2060
   Rhea 23691; KEGG R01244; MetaNetX MNXR95443

25. hypoxanthine dehydrogenase (HXAND), EC 1.17.1.4
   Water + Hypoxanthine + Nicotinamide adenine dinucleotide -> proton + Nicotinamide adenine dinucleotide - reduced + Xanthine  (cytosol)
   Genes: (Aminivibrio_pyruvatiphilus_DSM_25964__.RAST.CDS.815 or Aminivibrio_pyruvatiphilus_DSM_25964__.RAST.CDS.764 or Aminivibrio_pyruvatiphilus_DSM_25964__.RAST.CDS.3055 or Aminivibrio_pyruvatiphilus_DSM_25964__.RAST.CDS.1637 or Aminivibrio_pyruvatiphilus_DSM_25964__.RAST.CDS.1634 or Aminivibrio_pyruvatiphilus_DSM_25964__.RAST.CDS.3043 or Aminivibrio_pyruvatiphilus_DSM_25964__.RAST.CDS.1153) or (Aminivibrio_pyruvatiphilus_DSM_25964__.RAST.CDS.1633 or Aminivibrio_pyruvatiphilus_DSM_25964__.RAST.CDS.3045) or (Aminivibrio_pyruvatiphilus_DSM_25964__.RAST.CDS.815 or Aminivibrio_pyruvatiphilus_DSM_25964__.RAST.CDS.1633 or Aminivibrio_pyruvatiphilus_DSM_25964__.RAST.CDS.765 or Aminivibrio_pyruvatiphilus_DSM_25964__.RAST.CDS.3053 or Aminivibrio_pyruvatiphilus_DSM_25964__.RAST.CDS.1638 or Aminivibrio_pyruvatiphilus_DSM_25964__.RAST.CDS.3044 or Aminivibrio_pyruvatiphilus_DSM_25964__.RAST.CDS.1153)
   Rhea 24673; KEGG R01768; MetaNetX MNXR100747

26. Nucleoside-Diphosphate Kinase (ATP:GDP) (NDPK1), EC 2.7.4.6
   ATP + GDP <-> ADP + GTP  (cytosol)
   Rhea 27689; KEGG R00330; MetaNetX MNXR96119

27. Nucleoside-Diphosphate Kinase (ATP:UDP) (NDPK2), EC 2.7.4.6
   ATP + UDP <-> ADP + UTP  (cytosol)
   Rhea 25101; KEGG R00156; MetaNetX MNXR101935

28. CTP Synthase (NH3) (CTPS1), EC 6.3.4.2
   ATP + Ammonium + UTP -> ADP + CTP + 2 proton + hydrogenphosphate  (cytosol)
   Genes: Aminivibrio_pyruvatiphilus_DSM_25964__.RAST.CDS.282
   Rhea 16600; KEGG R00571; MetaNetX MNXR96944

29. ribonucleoside-triphosphate reductase (CTP) (RNTR3), EC 1.17.4.2
   CTP + Reduced thioredoxin -> dCTP + Water + Oxidized thioredoxin  (cytosol)
   Genes: Aminivibrio_pyruvatiphilus_DSM_25964__.RAST.CDS.341
   KEGG R02022; MetaNetX MNXR104076

30. UTPcytidine 5-phosphotransferase (CYTDK4), EC 2.7.1.48
   Cytidine + UTP -> CMP + proton + UDP  (cytosol)
   Genes: Aminivibrio_pyruvatiphilus_DSM_25964__.RAST.CDS.1075
   MetaNetX MNXR73672

31. ribonucleoside-triphosphate reductase (UTP) (RNTR4), EC 1.17.4.2
   Reduced thioredoxin + UTP -> dUTP + Water + Oxidized thioredoxin  (cytosol)
   Genes: Aminivibrio_pyruvatiphilus_DSM_25964__.RAST.CDS.341
   KEGG R02023; MetaNetX MNXR104079

32. 5-Nucleotidase (AMP) (NTD7), EC 3.1.3.5
   AMP + Water -> Adenosine + hydrogenphosphate  (cytosol)
   Genes: Aminivibrio_pyruvatiphilus_DSM_25964__.RAST.CDS.843 or Aminivibrio_pyruvatiphilus_DSM_25964__.RAST.CDS.2780
   Rhea 29378; KEGG R00183; MetaNetX MNXR102037

33. guanosine-3,5-bis(diphosphate) 3-diphosphatase (PPGPPDP), EC 3.1.7.2
   Water + Guanosine 3,5-bis(diphosphate) -> GDP + Diphosphate  (cytosol)
   Genes: Aminivibrio_pyruvatiphilus_DSM_25964__.RAST.CDS.3109
   MetaNetX MNXR69771

34. ribonucleoside-triphosphate reductase (ATP) (RNTR1), EC 1.17.4.2
   ATP + Reduced thioredoxin -> dATP + Water + Oxidized thioredoxin  (cytosol)
   Genes: Aminivibrio_pyruvatiphilus_DSM_25964__.RAST.CDS.341
   KEGG R02014; MetaNetX MNXR104070

35. ribonucleoside-triphosphate reductase (GTP) (RNTR2), EC 1.17.4.2
   GTP + Reduced thioredoxin -> dGTP + Water + Oxidized thioredoxin  (cytosol)
   Genes: Aminivibrio_pyruvatiphilus_DSM_25964__.RAST.CDS.341
   KEGG R02020; MetaNetX MNXR104073

36. UMP Kinase (UMPK), EC 2.7.4.14, 2.7.4.22, 2.7.4.4
   ATP + UMP <-> ADP + UDP  (cytosol)
   KEGG R00158; MetaNetX MNXR105118

37. Deoxyadenosine Kinase (DADNK), EC 2.7.1.145, 2.7.1.74, 2.7.1.76
   ATP + 2-deoxyadenosine -> ADP + dAMP(2-) + proton  (cytosol)
   Genes: Aminivibrio_pyruvatiphilus_DSM_25964__.RAST.CDS.409 and Aminivibrio_pyruvatiphilus_DSM_25964__.RAST.CDS.409
   Rhea 23455; KEGG R02089; MetaNetX MNXR97079

38. 5-Nucleotidase (dAMP) (NTD6), EC 3.1.3.5, 3.1.3.89
   dAMP(2-) + Water -> 2-deoxyadenosine + hydrogenphosphate  (cytosol)
   Genes: Aminivibrio_pyruvatiphilus_DSM_25964__.RAST.CDS.2780 or Aminivibrio_pyruvatiphilus_DSM_25964__.RAST.CDS.843
   Rhea 29374; KEGG R02088; MetaNetX MNXR102036

39. Deoxyguanylate Kinase (dGMP:ATP) (DGK1), EC 2.7.4.12, 2.7.4.13, 2.7.4.8
   ATP + dGMP <-> ADP + dGDP  (cytosol)
   Genes: Aminivibrio_pyruvatiphilus_DSM_25964__.RAST.CDS.953
   Rhea 12700; KEGG R02090; MetaNetX MNXR97320

40. 5-Nucleotidase (dGMP) (NTD8), EC 3.1.3.5, 3.1.3.89
   dGMP + Water -> Deoxyguanosine + hydrogenphosphate  (cytosol)
   Genes: Aminivibrio_pyruvatiphilus_DSM_25964__.RAST.CDS.843 or Aminivibrio_pyruvatiphilus_DSM_25964__.RAST.CDS.2780
   Rhea 29382; KEGG R01968; MetaNetX MNXR102038

41. ATP:Deoxyguanosine 5-Phosphotransferase (r0456), EC 2.7.1.113
   ATP + Deoxyguanosine -> ADP + dGMP + proton  (cytosol)
   Genes: Aminivibrio_pyruvatiphilus_DSM_25964__.RAST.CDS.409 and Aminivibrio_pyruvatiphilus_DSM_25964__.RAST.CDS.409
   MetaNetX MNXR1527

Genes: Aminivibrio_pyruvatiphilus_DSM_25964__.RAST.CDS.2060, Aminivibrio_pyruvatiphilus_DSM_25964__.RAST.CDS.2292, Aminivibrio_pyruvatiphilus_DSM_25964__.RAST.CDS.3093, Aminivibrio_pyruvatiphilus_DSM_25964__.RAST.CDS.1713, Aminivibrio_pyruvatiphilus_DSM_25964__.RAST.CDS.302, Aminivibrio_pyruvatiphilus_DSM_25964__.RAST.CDS.282, Aminivibrio_pyruvatiphilus_DSM_25964__.RAST.CDS.1075, Aminivibrio_pyruvatiphilus_DSM_25964__.RAST.CDS.958, Aminivibrio_pyruvatiphilus_DSM_25964__.RAST.CDS.409, Aminivibrio_pyruvatiphilus_DSM_25964__.RAST.CDS.953, Aminivibrio_pyruvatiphilus_DSM_25964__.RAST.CDS.923, Aminivibrio_pyruvatiphilus_DSM_25964__.RAST.CDS.1711, Aminivibrio_pyruvatiphilus_DSM_25964__.RAST.CDS.1710, Aminivibrio_pyruvatiphilus_DSM_25964__.RAST.CDS.1821, Aminivibrio_pyruvatiphilus_DSM_25964__.RAST.CDS.815, Aminivibrio_pyruvatiphilus_DSM_25964__.RAST.CDS.764, Aminivibrio_pyruvatiphilus_DSM_25964__.RAST.CDS.3055, Aminivibrio_pyruvatiphilus_DSM_25964__.RAST.CDS.1637, Aminivibrio_pyruvatiphilus_DSM_25964__.RAST.CDS.1634, Aminivibrio_pyruvatiphilus_DSM_25964__.RAST.CDS.3043, Aminivibrio_pyruvatiphilus_DSM_25964__.RAST.CDS.1153, Aminivibrio_pyruvatiphilus_DSM_25964__.RAST.CDS.1633, Aminivibrio_pyruvatiphilus_DSM_25964__.RAST.CDS.3045, Aminivibrio_pyruvatiphilus_DSM_25964__.RAST.CDS.765, Aminivibrio_pyruvatiphilus_DSM_25964__.RAST.CDS.3053, Aminivibrio_pyruvatiphilus_DSM_25964__.RAST.CDS.1638, Aminivibrio_pyruvatiphilus_DSM_25964__.RAST.CDS.3044, Aminivibrio_pyruvatiphilus_DSM_25964__.RAST.CDS.1659, Aminivibrio_pyruvatiphilus_DSM_25964__.RAST.CDS.843, Aminivibrio_pyruvatiphilus_DSM_25964__.RAST.CDS.2780, Aminivibrio_pyruvatiphilus_DSM_25964__.RAST.CDS.3109, Aminivibrio_pyruvatiphilus_DSM_25964__.RAST.CDS.341